# Solute transport > primary active transport > ABC superfamily > ABC1 family > subfamily ABCC transporter

Organism: Brachypodium distachyon
Source: MapMan bin assignment (PLAZA 5.0)

Genes assigned to this bin (20):
- LOC100842637 (ABC transporter C family member 3)
- LOC100843352 (ABC transporter C family member 3)
- LOC100825907 (ABC transporter C family member 3)
- Bradi5g03477
- LOC100822186 (ABC transporter C family member 2)
- Bradi1g37852
- LOC100833878 (putative ABC transporter C family member 15)
- LOC100831839 (ABC transporter C family member 4)
- LOC100825682 (putative ABC transporter C family member 15)
- Bradi1g48708
- LOC100821886 (ABC transporter C family member 14)
- LOC100823223 (ABC transporter C family member 13)
- LOC100821614 (ABC transporter C family member 10)
- LOC100826737 (ABC transporter C family member 10)
- LOC100827867 (ABC transporter C family member 10)
- Bradi4g39172
- LOC100841816 (ABC transporter C family member 8)
- LOC100842739 (ABC transporter C family member 8)
- LOC100841508 (ABC transporter C family member 8)
- LOC100834959 (ABC transporter C family member 13)

Identifier: 24.1.3.1.2
Parent bin: Solute transport > primary active transport > ABC superfamily > ABC1 family
